EMBL GEMs Herbaspirillum seropedicae Z67: Glycine, serine, alanine, and threonine metabolism
Organism: Herbaspirillum seropedicae Z67
3 reactions and 2 genes.
The model file names no subsystems; reactions are grouped by the subsystem or pathway that their identifiers have in BiGG, VMH, KEGG or MetaCyc, so a group may be only a fragment of its pathway.

1. HSDx, EC 1.1.1.3
   L-Homoserine + NAD+ <=> L-Aspartate 4-semialdehyde + H+ + NADH  (cytosol)
   Genes: ACP92_RS10425 [WP_013234076_1]

2. L-allo-Threonine Aldolase (THRA2i), EC 4.1.2.5
   L-Allo-threonine => Acetaldehyde + Glycine  (cytosol)
   Genes: glyA [WP_013233245_1]

3. Threonine aldolase (THRAi), EC 4.1.2.5
   L-Threonine => Acetaldehyde + Glycine  (cytosol)
   Genes: glyA [WP_013233245_1]

Genes: ACP92_RS10425, glyA